Tyrosine metabolism in Aliivibrio finisterrensis
Subsystem of Aliivibrio_finisterrensis_MAG_01_testmultiplegenomes (TheMEMOLab/SalmonMicrobialGenomeAtlas_SMGA), a genome-scale metabolic model of Aliivibrio finisterrensis. It holds 6 reactions and 5 genes.

- 5-Carboxymethyl-2-hydroxymuconate <-> 5-Carboxy-2-oxohept-3-enedioate in the cytosol. 5 carboxymethyl 2 hydroxymuconate delta isomerase, encoded by Aliivibrio_finisterrensis_MAG_01__testmultiplegenomes.RAST.CDS.68 or Aliivibrio_finisterrensis_MAG_01__testmultiplegenomes.RAST.CDS.860.
- L-Arogenate + NAD+ <-> CO2 + NADH + L-tyrosine in the cytosol. Arogenate dehydrogenase (NAD+), encoded by Aliivibrio_finisterrensis_MAG_01__testmultiplegenomes.RAST.CDS.574.
- S-Adenosyl-L-methionine + NADPH + L-tyrosine <-> 5-Deoxyadenosine + H+ + Iminoglycine + L-methionine + NADP+ + p-Cresol in the cytosol. 2-iminoacetate synthase, encoded by Aliivibrio_finisterrensis_MAG_01__testmultiplegenomes.RAST.CDS.260.
- NAD+ + Prephenate -> 3-(4-hydroxyphenyl)pyruvate + CO2 + NADH in the cytosol. prephenate dehydrogenase (EC 1.3.1.12), encoded by Aliivibrio_finisterrensis_MAG_01__testmultiplegenomes.RAST.CDS.574.
- NADP+ + Prephenate -> 3-(4-hydroxyphenyl)pyruvate + CO2 + NADPH in the cytosol. PrephenateNADP+ oxidoreductase(decarboxylating) (EC 1.3.1.13), encoded by Aliivibrio_finisterrensis_MAG_01__testmultiplegenomes.RAST.CDS.574.
- S-formylglutathionate(1-) + H2O -> Formate + Reduced glutathione + H+ in the cytosol. S-Formylglutathione Hydralase, encoded by Aliivibrio_finisterrensis_MAG_01__testmultiplegenomes.RAST.CDS.978.